# Propanoate metabolism - Pseudoalteromonas phenolica
KEGG pathway pphe00640
Organism: Pseudoalteromonas phenolica (Prokaryotes > Bacteria > other Gammaproteobacteria > Pseudoalteromonas)
Derived from the reference map by orthology, which does not show that the pathway is active here.
Class: Metabolism > Carbohydrate metabolism

Methylcitrate cycle (module M00982, complete in this genome):
(1) Oxaloacetate + Propanoyl-CoA <=> 2-Methylcitrate. 2-Methylcitrate + CoA <=> Propanoyl-CoA + Oxaloacetate + H2O (R00931, EC 2.3.3.5). Catalysed by 2-methylcitrate synthase: PP2015_3496.
(2) 2-Methylcitrate => 2-Methyl-trans-aconitate. 2-Methylcitrate <=> 2-Methyl-trans-aconitate + H2O (R11263, EC 4.2.1.117). Catalysed by 2-methylcitrate dehydratase (2-methyl-trans-aconitate forming): PP2015_3497.
(3) 2-Methyl-trans-aconitate <=> (Z)-But-2-ene-1,2,3-tricarboxylate (R11264, EC 5.3.3.-). Catalysed by 2-methylaconitate isomerase: PP2015_3498.
(4) (Z)-But-2-ene-1,2,3-tricarboxylate <=> (2S,3R)-3-Hydroxybutane-1,2,3-tricarboxylate. (2S,3R)-3-Hydroxybutane-1,2,3-tricarboxylate <=> (Z)-But-2-ene-1,2,3-tricarboxylate + H2O (R04425, EC 4.2.1.99). Catalysed by aconitate hydratase 2 / 2-methylisocitrate dehydratase: PP2015_1706.
(5) (2S,3R)-3-Hydroxybutane-1,2,3-tricarboxylate <=> Succinate. (2S,3R)-3-Hydroxybutane-1,2,3-tricarboxylate <=> Pyruvate + Succinate (R00409, EC 4.1.3.30). Catalysed by isocitrate/methylisocitrate lyase: PP2015_3397; methylisocitrate lyase: PP2015_3495.
(6) Succinate => Fumarate. Quinone + Succinate <=> Hydroquinone + Fumarate (R02164, EC 1.3.5.1). Catalysed by succinate dehydrogenase flavoprotein subunit: PP2015_1760; succinate dehydrogenase iron-sulfur subunit: PP2015_1759; succinate dehydrogenase cytochrome b subunit: PP2015_1762, PP2015_671; succinate dehydrogenase membrane anchor subunit: PP2015_1761, PP2015_672.
(7) Fumarate => (S)-Malate. (S)-Malate <=> Fumarate + H2O (R01082, EC 4.2.1.2). Catalysed by fumarate hydratase, class I: PP2015_1255; fumarate hydratase, class II: PP2015_1257.
(8) (S)-Malate => Oxaloacetate. (S)-Malate + NAD+ <=> Oxaloacetate + NADH + H+ (R00342, EC 1.1.1.37). Catalysed by malate dehydrogenase: PP2015_2765.

Further reactions:
Propenoyl-CoA <=> 3-Hydroxypropionyl-CoA. 3-Hydroxypropionyl-CoA <=> Propenoyl-CoA + H2O (R03045, EC 4.2.1.17). Catalysed by 3-hydroxyacyl-CoA dehydrogenase / enoyl-CoA hydratase / 3-hydroxybutyryl-CoA epimerase: PP2015_2389; 3-hydroxyacyl-CoA dehydrogenase / enoyl-CoA hydratase / 3-hydroxybutyryl-CoA epimerase / enoyl-CoA isomerase: PP2015_10.
3-Oxopropanoate => Acetyl-CoA. 3-Oxopropanoate + CoA + NAD+ <=> Acetyl-CoA + CO2 + NADH + H+ (R00705, EC 1.2.1.18, 1.2.1.27). Catalysed by malonate-semialdehyde dehydrogenase (acetylating) / methylmalonate-semialdehyde dehydrogenase: PP2015_1688.
3-Oxopropanoate => Acetyl-CoA. 3-Oxopropanoate + CoA + NADP+ <=> Acetyl-CoA + CO2 + NADPH + H+ (R00706, EC 1.2.1.18). Catalysed by malonate-semialdehyde dehydrogenase (acetylating) / methylmalonate-semialdehyde dehydrogenase: PP2015_1688.
Propanoyl-CoA <=> Propionyladenylate. Propionyladenylate + CoA <=> AMP + Propanoyl-CoA (R00926, EC 6.2.1.1, 6.2.1.17). Catalysed by acetyl-CoA synthetase: PP2015_530; propionyl-CoA synthetase: PP2015_3761.
Propionyladenylate <=> Propanoate. ATP + Propanoate <=> Diphosphate + Propionyladenylate (R01354, EC 6.2.1.1, 6.2.1.17). Catalysed by acetyl-CoA synthetase: PP2015_530; propionyl-CoA synthetase: PP2015_3761.
Propanoyl phosphate <=> Propanoyl-CoA. Propanoyl-CoA + Orthophosphate <=> Propanoyl phosphate + CoA (R00921, EC 2.3.1.8). Catalysed by phosphate acetyltransferase: PP2015_1397.
Thiamin diphosphate + 2-Oxobutanoate => 2-(alpha-Hydroxypropyl)thiamine diphosphate. 2-Oxobutanoate + Thiamin diphosphate <=> 2-(alpha-Hydroxypropyl)thiamine diphosphate + CO2 (R10996, EC 1.2.4.4). Catalysed by 2-oxoisovalerate dehydrogenase E1 component subunit alpha: PP2015_1733; 2-oxoisovalerate dehydrogenase E1 component subunit beta: PP2015_1732.
2-(alpha-Hydroxypropyl)thiamine diphosphate + Enzyme N6-(lipoyl)lysine <=> Enzyme N6-(S-propyldihydrolipoyl)lysine + Thiamin diphosphate (R10997, EC 1.2.4.4). Catalysed by 2-oxoisovalerate dehydrogenase E1 component subunit alpha: PP2015_1733; 2-oxoisovalerate dehydrogenase E1 component subunit beta: PP2015_1732.
Enzyme N6-(S-propyldihydrolipoyl)lysine => Enzyme N6-(dihydrolipoyl)lysine + Propanoyl-CoA. Propanoyl-CoA + Enzyme N6-(dihydrolipoyl)lysine <=> CoA + Enzyme N6-(S-propyldihydrolipoyl)lysine (R10998, EC 2.3.1.168). Catalysed by 2-oxoisovalerate dehydrogenase E2 component (dihydrolipoyl transacylase): PP2015_1731.
Enzyme N6-(dihydrolipoyl)lysine => Enzyme N6-(lipoyl)lysine. Enzyme N6-(dihydrolipoyl)lysine + NAD+ <=> Enzyme N6-(lipoyl)lysine + NADH + H+ (R07618, EC 1.8.1.4). Catalysed by dihydrolipoyl dehydrogenase: PP2015_2473.
Propanoate <=> Propanoyl phosphate. ATP + Propanoate <=> ADP + Propanoyl phosphate (R01353, EC 2.7.2.1). Catalysed by acetate kinase: PP2015_1398.
Propenoyl-CoA => Propanoyl-CoA. Propanoyl-CoA + NADP+ <=> Propenoyl-CoA + NADPH + H+ (R00919, EC 1.3.1.-). Catalysed by acrylyl-CoA reductase (NADPH): PP2015_2220, PP2015_913.
Acetyl-CoA => Malonyl-CoA. ATP + Acetyl-CoA + HCO3- <=> ADP + Orthophosphate + Malonyl-CoA (R00742, EC 6.4.1.2). Catalysed by acetyl-CoA carboxylase, biotin carboxylase subunit: PP2015_232; acetyl-CoA carboxylase carboxyl transferase subunit alpha: PP2015_2304; acetyl-CoA carboxylase carboxyl transferase subunit beta: PP2015_2080; acetyl-CoA carboxylase biotin carboxyl carrier protein: PP2015_233.
(S)-Methylmalonate semialdehyde => Propanoyl-CoA. (S)-Methylmalonate semialdehyde + CoA + NAD+ <=> Propanoyl-CoA + CO2 + NADH + H+ (R00935, EC 1.2.1.27). Catalysed by malonate-semialdehyde dehydrogenase (acetylating) / methylmalonate-semialdehyde dehydrogenase: PP2015_1688.
Succinate <=> Succinyl-CoA. ATP + Succinate + CoA <=> ADP + Orthophosphate + Succinyl-CoA (R00405, EC 6.2.1.5). Catalysed by succinyl-CoA synthetase alpha subunit: PP2015_1755; succinyl-CoA synthetase beta subunit: PP2015_1756.
Glycerone phosphate => Methylglyoxal. Glycerone phosphate <=> Methylglyoxal + Orthophosphate (R01016, EC 4.2.3.3). Catalysed by methylglyoxal synthase: PP2015_1003.
Methylglyoxal => Hydroxyacetone. Methylglyoxal + NADPH + H+ <=> Hydroxyacetone + NADP+ (R02528, EC 1.1.1.-). Catalysed by NADP-dependent alcohol dehydrogenase: PP2015_2694.

Modules complete in this genome:
Methylcitrate cycle (M00982)
